One subsystem of EMBL GEMs Angelakisella massiliensis Marseille P3217, a genome-scale metabolic model of Angelakisella massiliensis Marseille P3217: 3 reactions and 2 genes.
The model file names no subsystems; reactions are grouped by the subsystem or pathway that their identifiers have in BiGG, VMH, KEGG or MetaCyc, so a group may be only a fragment of its pathway.

1. Fatty acid  CoA ligase  hexadecanoate, EC 6.2.1.3
   ATP + Coenzyme A + Hexadecanoate (n-C16:0) → AMP + Palmitoyl-CoA (n-C16:0CoA) + Diphosphate  (cytosol)
   Genes: WP_071429185.1 or WP_083390138.1

2. Fatty acid  CoA ligase  hexadecenoate
   ATP + Coenzyme A + Hexadecenoate (n-C16:1) → AMP + Hexadecenoyl-CoA (n-C16:1CoA) + Diphosphate  (cytosol)
   Genes: WP_071429185.1 or WP_083390138.1

3. Fatty acid  CoA ligase  octadecenoate
   ATP + Coenzyme A + Octadecenoate (n-C18:1) → AMP + Octadecenoyl-CoA (n-C18:1CoA) + Diphosphate  (cytosol)
   Genes: WP_071429185.1 or WP_083390138.1

Genes: WP_071429185.1, WP_083390138.1

Subsystem: Fatty acid activation